# Redox homeostasis > enzymatic reactive oxygen scavenging > superoxide dismutase activities > copper chaperone (CCS)

Organism: Arabidopsis thaliana
Source: MapMan bin assignment (PLAZA 5.0)

Genes assigned to this bin (1):
- CCS (copper chaperone for SOD1)

Identifier: 10.2.1.4
Parent bin: Redox homeostasis > enzymatic reactive oxygen scavenging > superoxide dismutase activities
